L-isoleucine biosynthesis in Tichowtungia aerotolerans

Class: Amino-acid biosynthesis. Proteins placed by automatic annotation (unreviewed entries).

Sub-pathway: 2-oxobutanoate from L-threonine
Step 1 of 1: threonine ammonia-lyase (EC 4.3.1.19). Genes: GT409_15130 (A0A6P1MI41)
  L-threonine = 2-oxobutanoate + NH4(+) [RHEA:22108]

Sub-pathway: 2-oxobutanoate from pyruvate
Step 1 of 3: (R)-citramalate synthase (EC 2.3.3.21). Genes: GT409_12520 (A0A6P1M5Z5)
  pyruvate + acetyl-CoA + H2O = (3R)-citramalate + CoA + H(+) [RHEA:19045]

Sub-pathway: L-isoleucine from 2-oxobutanoate
Step 1 of 4: acetolactate synthase (EC 2.2.1.6). Genes: ilvN (GT409_11305, A0A6P1M5E3), ilvB (GT409_11300, A0A6P1MD61)
  2 pyruvate + H(+) = (2S)-2-acetolactate + CO2 [RHEA:25249]
Step 3 of 4: dihydroxy-acid dehydratase (EC 4.2.1.9). Genes: ilvD (GT409_01440, A0A6P1MAL1)
  (2R)-2,3-dihydroxy-3-methylbutanoate = 3-methyl-2-oxobutanoate + H2O [RHEA:24809]
  (2R,3R)-2,3-dihydroxy-3-methylpentanoate = (S)-3-methyl-2-oxopentanoate + H2O [RHEA:27694]
Step 3 of 4: dihydroxy-acid dehydratase (EC 4.2.1.9). Genes: ilvD (GT409_03665, A0A6P1M6F3)
  (2R,3R)-2,3-dihydroxy-3-methylpentanoate = (S)-3-methyl-2-oxopentanoate + H2O [RHEA:27694]
  (2R)-2,3-dihydroxy-3-methylbutanoate = 3-methyl-2-oxobutanoate + H2O [RHEA:24809]
Step 4 of 4: branched-chain-amino-acid transaminase (EC 2.6.1.42). Genes: ilvE (GT409_01935, A0A6P1M5I4)
  L-isoleucine + 2-oxoglutarate = (S)-3-methyl-2-oxopentanoate + L-glutamate [RHEA:24801]
  L-leucine + 2-oxoglutarate = 4-methyl-2-oxopentanoate + L-glutamate [RHEA:18321]
  L-valine + 2-oxoglutarate = 3-methyl-2-oxobutanoate + L-glutamate [RHEA:24813]

Not placed at a step:
Other members. Genes: ilvC (GT409_02335, A0A6P1M186), ilvC (GT409_00830, A0A6P1M616)
